Polyketide sugar unit biosynthesis in unclassified Muribaculaceae (metagenomic species pangenome msp_1839)
Subsystem of Gut microbiome atlas model msp_1839, a genome-scale metabolic model of unclassified Muribaculaceae (metagenomic species pangenome msp_1839). It holds 3 reactions.
The model file names no subsystems; reactions are grouped by the subsystem or pathway that their identifiers have in BiGG, VMH, KEGG or MetaCyc, so a group may be only a fragment of its pathway.

1. dTDP-4-amino-4,6-dideoxy-D-glucose:2-oxoglutarate aminotransferase, EC 2.6.1.33
   2-Oxoglutarate + dTDP-4-amino-4,6-dideoxy-D-glucose => L-Glutamate + dTDP-4-oxo-6-deoxy-D-glucose  (cytosol)

2. rxn04285, EC 2.6.1.89
   2-Oxoglutarate + dTDP-3-amino-3,6-dideoxy-D-glucose => L-Glutamate + dTDP-3-oxo-6-deoxy-D-glucose  (cytosol)

3. rxn04288, EC 2.6.1.-
   2-Oxoglutarate + dTDP-3-amino-3,4,6-trideoxy-D-glucose => L-Glutamate + dTDP-3-oxo-4,6-dideoxy-D-glucose  (cytosol)